# Protein translocation > endoplasmic reticulum > GET post-translational insertion system > component GET3

Organism: Dioscorea dumetorum
Source: MapMan bin assignment (PLAZA 5.0)

Genes assigned to this bin (2):
- DDU681G0092
- DDU367G0014

Identifier: 23.3.2.1
Parent bin: Protein translocation > endoplasmic reticulum > GET post-translational insertion system
